Staphyloxanthin biosynthesis in Montanilutibacter psychrotolerans

Class: Carotenoid biosynthesis. Proteins placed by automatic annotation (unreviewed entries).

Other members. Genes: EER27_08880 (A0A3M8ST35)
